Organism: Zea mays
Source: MapMan bin assignment (MapMan store resource 537)

Genes assigned to this bin (1):
- LOC100282982 (uncharacterized LOC100282982)

MapMan bin: Protein biosynthesis > organelle machinery > plastidial ribosome biogenesis > rRNA maturation > 16S-rRNA maturation factor (RBF1)
Identifier: 17.6.2.1.8
Parent bin: Protein biosynthesis > organelle machinery > plastidial ribosome biogenesis > rRNA maturation
